MapMan bin: Amino acid metabolism > degradation > aromatic amino acid > tyrosine > fumarylacetoacetate hydrolase (FAH)
Species: Setaria viridis
Database: MapMan bin assignment (PLAZA 5.0)
Identifier: 4.2.8.4.4
Parent bin: Amino acid metabolism > degradation > aromatic amino acid > tyrosine

Genes assigned to this bin (1):
- LOC117859826 (fumarylacetoacetase)
